Malonyl-CoA biosynthesis in Sphingomonas rhizophila

Class: Lipid metabolism. Proteins placed by automatic annotation (unreviewed entries).

Sub-pathway: malonyl-CoA from acetyl-CoA
Step 1 of 1: biotin carboxylase (EC 6.3.4.14). Genes: accC (H9L12_07915, A0A7G9S8V4)
  N(6)-biotinyl-L-lysyl-[protein] + hydrogencarbonate + ATP = N(6)-carboxybiotinyl-L-lysyl-[protein] + ADP + phosphate + H(+) [RHEA:13501]
Step 1 of 1: acetyl-CoA carboxytransferase (EC 2.1.3.15). Genes: accA (H9L12_02565, A0A7G9SCD0)
  N(6)-carboxybiotinyl-L-lysyl-[protein] + acetyl-CoA = N(6)-biotinyl-L-lysyl-[protein] + malonyl-CoA [RHEA:54728]
